Organism: Ferrimicrobium acidiphilum DSM 19497. Proteins placed by automatic annotation (unreviewed entries).

Sub-pathway: IMP from 5-formamido-1-(5-phospho-D-ribosyl)imidazole-4-carboxamide
Step 1 of 1: IMP cyclohydrolase (EC 3.5.4.10); phosphoribosylaminoimidazolecarboxamide formyltransferase (EC 2.1.2.3). Genes: purH (FEAC_18770, A0A0D8FSY9)
  IMP + H2O = 5-formamido-1-(5-phospho-D-ribosyl)imidazole-4-carboxamide [RHEA:18445]
  (6R)-10-formyltetrahydrofolate + 5-amino-1-(5-phospho-beta-D-ribosyl)imidazole-4-carboxamide = 5-formamido-1-(5-phospho-D-ribosyl)imidazole-4-carboxamide + (6S)-5,6,7,8-tetrahydrofolate [RHEA:22192]

Sub-pathway: N(1)-(5-phospho-D-ribosyl)glycinamide from 5-phospho-alpha-D-ribose 1-diphosphate
Step 1 of 2: amidophosphoribosyltransferase (EC 2.4.2.14). Genes: purF (FEAC_09870, A0A0D8FVH9)
  5-phospho-beta-D-ribosylamine + L-glutamate + diphosphate = 5-phospho-alpha-D-ribose 1-diphosphate + L-glutamine + H2O [RHEA:14905]
Step 2 of 2: phosphoribosylamine--glycine ligase (EC 6.3.4.13). Genes: purD (FEAC_09600, A0A0D8FVE0)
  5-phospho-beta-D-ribosylamine + glycine + ATP = N(1)-(5-phospho-beta-D-ribosyl)glycinamide + ADP + phosphate + H(+) [RHEA:17453]

Sub-pathway: N(2)-formyl-N(1)-(5-phospho-D-ribosyl)glycinamide from N(1)-(5-phospho-D-ribosyl)glycinamide (10-formyl THF route)
Step 1 of 1: phosphoribosylglycinamide formyltransferase 1 (EC 2.1.2.2). Genes: purN (FEAC_18780, A0A0D8FTW5)
  N(1)-(5-phospho-beta-D-ribosyl)glycinamide + (6R)-10-formyltetrahydrofolate = N(2)-formyl-N(1)-(5-phospho-beta-D-ribosyl)glycinamide + (6S)-5,6,7,8-tetrahydrofolate + H(+) [RHEA:15053]

Sub-pathway: 5-amino-1-(5-phospho-D-ribosyl)imidazole from N(2)-formyl-N(1)-(5-phospho-D-ribosyl)glycinamide
Step 1 of 2: phosphoribosylformylglycinamidine synthase (EC 6.3.5.3). Genes: purL (FEAC_09570, A0A0D8FVE9), purS (FEAC_09630, A0A0D8FVY1)
  N(2)-formyl-N(1)-(5-phospho-beta-D-ribosyl)glycinamide + L-glutamine + ATP + H2O = 2-formamido-N(1)-(5-O-phospho-beta-D-ribosyl)acetamidine + L-glutamate + ADP + phosphate + H(+) [RHEA:17129]
Step 1 of 2: phosphoribosylformylglycinamidine synthase (EC 6.3.5.3); glutaminase (EC 3.5.1.2). Genes: purQ (FEAC_09640, A0A0D8FYA0)
  N(2)-formyl-N(1)-(5-phospho-beta-D-ribosyl)glycinamide + L-glutamine + ATP + H2O = 2-formamido-N(1)-(5-O-phospho-beta-D-ribosyl)acetamidine + L-glutamate + ADP + phosphate + H(+) [RHEA:17129]
  L-glutamine + H2O = L-glutamate + NH4(+) [RHEA:15889]
Step 2 of 2: phosphoribosylformylglycinamidine cyclo-ligase (EC 6.3.3.1). Genes: purM (FEAC_09860, A0A0D8FWI1)
  2-formamido-N(1)-(5-O-phospho-beta-D-ribosyl)acetamidine + ATP = 5-amino-1-(5-phospho-beta-D-ribosyl)imidazole + ADP + phosphate + H(+) [RHEA:23032]

Sub-pathway: 5-amino-1-(5-phospho-D-ribosyl)imidazole-4-carboxylate from 5-amino-1-(5-phospho-D-ribosyl)imidazole (N5-CAIR route)
Step 1 of 2: 5-(carboxyamino)imidazole ribonucleotide synthase (EC 6.3.4.18). Genes: purK (FEAC_15430, A0A0D8FUI0)
  5-amino-1-(5-phospho-beta-D-ribosyl)imidazole + hydrogencarbonate + ATP = 5-carboxyamino-1-(5-phospho-D-ribosyl)imidazole + ADP + phosphate + 2 H(+) [RHEA:19317]
Step 2 of 2: 5-(carboxyamino)imidazole ribonucleotide mutase (EC 5.4.99.18). Genes: purE (FEAC_15440, A0A0D8FWX7)
  5-carboxyamino-1-(5-phospho-D-ribosyl)imidazole + H(+) = 5-amino-1-(5-phospho-D-ribosyl)imidazole-4-carboxylate [RHEA:13193]

Sub-pathway: 5-amino-1-(5-phospho-D-ribosyl)imidazole-4-carboxamide from 5-amino-1-(5-phospho-D-ribosyl)imidazole-4-carboxylate
Step 1 of 2: phosphoribosylaminoimidazolesuccinocarboxamide synthase (EC 6.3.2.6). Genes: purC2 (FEAC_09620, A0A0D8FVF3), purC1 (FEAC_09410, A0A0D8FWD6)
  5-amino-1-(5-phospho-D-ribosyl)imidazole-4-carboxylate + L-aspartate + ATP = (2S)-2-[5-amino-1-(5-phospho-beta-D-ribosyl)imidazole-4-carboxamido]succinate + ADP + phosphate + 2 H(+) [RHEA:22628]
Step 2 of 2: adenylosuccinate lyase (EC 4.3.2.2). Genes: purB (FEAC_09610, A0A0D8FWF8)
  N(6)-(1,2-dicarboxyethyl)-AMP = fumarate + AMP [RHEA:16853]
  (2S)-2-[5-amino-1-(5-phospho-beta-D-ribosyl)imidazole-4-carboxamido]succinate = 5-amino-1-(5-phospho-beta-D-ribosyl)imidazole-4-carboxamide + fumarate [RHEA:23920]

Pathway: IMP biosynthesis via de novo pathway (purine metabolism) in Ferrimicrobium acidiphilum DSM 19497.
